A KEGG organism pathway
Organism: Gardnerella vaginalis HMP9231 (Prokaryotes > Bacteria > Actinomycetota > Gardnerella)
Projected from a reference pathway through KEGG orthologs, so not all of it need apply to this organism.

Reactions:
* L-Tyrosine <=> 3-(4-Hydroxyphenyl)pyruvate. L-Tyrosine + 2-Oxoglutarate <=> 3-(4-Hydroxyphenyl)pyruvate + L-Glutamate (R00734, EC 2.6.1.1, 2.6.1.9). Catalysed by aspartate aminotransferase: HMPREF9231_1230; histidinol-phosphate aminotransferase: HMPREF9231_0222.
* Prephenate => 3-(4-Hydroxyphenyl)pyruvate. Prephenate + NAD+ <=> 3-(4-Hydroxyphenyl)pyruvate + CO2 + NADH + H+ (R01728, EC 1.3.1.12). Catalysed by prephenate dehydrogenase: HMPREF9231_0416.

This pathway is Novobiocin biosynthesis - Gardnerella vaginalis HMP9231.
KEGG pathway gvh00401
Class: Metabolism > Biosynthesis of other secondary metabolites
